Pathway: Regulation of lipolysis in adipocytes - Rhinolophus hipposideros (lesser horseshoe bat)
KEGG pathway rhii04923
Organism: Rhinolophus hipposideros (lesser horseshoe bat) (Eukaryotes > Animals > Mammals > Chiroptera)
The steps and any description are KEGG's general ones. This genome's genes are matched to them by orthology.
Only part of this genome's gene assignments is listed here.
Class: Organismal Systems > Endocrine system

Interactions and regulation (reference wiring, genes placed by orthology):
Key: -> activation, -| inhibition, => induced expression, =| repressed expression, --- binding, -+- dissociation, ..> indirect effect, -/- lost interaction, ... state change.
L-Adrenaline -> ADRB1
ADRB1 -> LOC308490892/LOC308490893
LOC308490892/LOC308490893 -> ADCY1 group (ADCY1, ADCY2, ADCY3, ADCY4, ADCY5)
ADCY1 group -> 3',5'-Cyclic AMP
3',5'-Cyclic AMP -> PRKACB/PRKACA
PRKACB/PRKACA -> LIPE (phosphorylation)
L-Noradrenaline -> ADRB1
3',5'-Cyclic GMP -> PRKG2
PRKG2 -> LIPE (phosphorylation)
IRS1/IRS4/LOC308499730 -> PIK3CA group (PIK3CA, PIK3CD, PIK3CB, PIK3R1, PIK3R2, LOC308500685)
PIK3CA group -> AKT2/AKT3/AKT1 (indirect effect)

Genes:
PTGS1 (308504915): prostaglandin-endoperoxide synthase 1 [K00509; EC 1.14.99.1]
PIK3CA (308489018): phosphatidylinositol-4,5-bisphosphate 3-kinase catalytic subunit alpha/beta/delta [K00922; EC 2.7.1.153]
PIK3CD (308501275): phosphatidylinositol-4,5-bisphosphate 3-kinase catalytic subunit alpha/beta/delta [K00922; EC 2.7.1.153]
PIK3CB (308507213): phosphatidylinositol-4,5-bisphosphate 3-kinase catalytic subunit alpha/beta/delta [K00922; EC 2.7.1.153]
PIK3R1 (308499960): phosphoinositide-3-kinase regulatory subunit alpha/beta/delta [K02649]
LOC308500685 (308500685): phosphoinositide-3-kinase regulatory subunit alpha/beta/delta [K02649]
PIK3R2 (308509166): phosphoinositide-3-kinase regulatory subunit alpha/beta/delta [K02649]
ADRB1 (308508276): adrenergic receptor beta-1 [K04141]
PRKACB (308500581): protein kinase A [K04345; EC 2.7.11.11]
PRKACA (308509116): protein kinase A [K04345; EC 2.7.11.11]
AKT2 (308490466): RAC serine/threonine-protein kinase [K04456; EC 2.7.11.1]
AKT3 (308493304): RAC serine/threonine-protein kinase [K04456; EC 2.7.11.1]
AKT1 (308497689): RAC serine/threonine-protein kinase [K04456; EC 2.7.11.1]
INS (308504017): insulin [K04526]
LOC308490892 (308490892): guanine nucleotide-binding protein G(s) subunit alpha [K04632]
LOC308490893 (308490893): guanine nucleotide-binding protein G(s) subunit alpha [K04632]
LIPE (308490151): hormone-sensitive lipase [K07188; EC 3.1.1.79]
ADCY1 (308510581): adenylate cyclase 1 [K08041; EC 4.6.1.1]
ADCY2 (308500075): adenylate cyclase 2 [K08042; EC 4.6.1.1]
ADCY3 (308506087): adenylate cyclase 3 [K08043; EC 4.6.1.1]
ADCY4 (308497683): adenylate cyclase 4 [K08044; EC 4.6.1.1]
ADCY5 (308487676): adenylate cyclase 5 [K08045; EC 4.6.1.1]
CGA (308492483): glycoprotein hormones alpha chain [K08522]
AQP7 (308505195): aquaporin-7 [K08771]
PTGS2 (308487573): prostaglandin-endoperoxide synthase 2 [K11987; EC 1.14.99.1]
ABHD5 (308507777): abhydrolase domain-containing protein 5 [K13699; EC 2.3.1.51]
IRS1 (308499154): insulin receptor substrate 1 [K16172]
LOC308499730 (308499730): insulin receptor substrate 3 [K17445]
IRS4 (308495455): insulin receptor substrate 4 [K17446]
PRKG2 (308497308): cGMP-dependent protein kinase 2 [K19477; EC 2.7.11.12]
